Pre-NOTCH Expression and Processing

Organism: Rattus norvegicus
Source: Reactome R-RNO-1912422

Inferred computationally, by protein orthology, from the curated human pathway; names of forms and residue numbers follow that pathway's proteins.

PMID: 18347015, 9207795, 12486116, 19714243, 19723635, 10669757, 20351093, 20805998, 21602795, 18243100, 19773441, 11707585, 20080834, 20495621, 9187150, 9727485, 21551231, 11524432, 9244302, 19701457, 10935626, 21464368, 9653148, 21490058, 10935637

Parent pathway: Signaling by NOTCH
Sub-pathways:
- Pre-NOTCH Processing in Golgi
- Pre-NOTCH Transcription and Translation

Members (sub-pathways included) (5): Elf3, Notch3, Prkci, Q6MG89, Tmed2